EMBL GEMs Anaerococcus pacaensis 9403502: Glycine and Serine Metabolism
Organism: Anaerococcus pacaensis 9403502
7 reactions and 8 genes.
The model file names no subsystems; reactions are grouped by the subsystem or pathway that their identifiers have in BiGG, VMH, KEGG or MetaCyc, so a group may be only a fragment of its pathway.

1. Glycerate kinase (GLYCK2), EC 2.7.1.31
   ATP + (R)-Glycerate => D-Glycerate 2-phosphate + ADP + H+  (cytosol)
   Genes: WP_019192053.1 or WP_019192849.1

2. Phosphoglycerate dehydrogenase (PGCD), EC 1.1.1.95
   3-Phospho-D-glycerate + NAD+ => 3-Phosphohydroxypyruvate + H+ + NADH  (cytosol)
   Genes: WP_019191824.1

3. Phosphoserine transaminase (PSERT), EC 2.6.1.52
   3-Phosphohydroxypyruvate + L-Glutamate => 2-Oxoglutarate + O-Phospho-L-serine  (cytosol)

4. Phosphoserine phosphatase (L-serine) (PSP_L), EC 3.1.3.3
   H2O + O-Phospho-L-serine => Phosphate + L-Serine  (cytosol)
   Genes: WP_019191618.1

5. Glycine hydroxymethyltransferase, reversible (GHMT2r), EC 2.1.2.1
   L-Serine + 5,6,7,8-Tetrahydrofolate <=> Glycine + H2O + 5,10-Methylenetetrahydrofolate  (cytosol)
   Genes: WP_019191605.1

6. Glycine C-acetyltransferase (GLYAT), EC 2.3.1.37
   Acetyl-CoA + Glycine <=> L-2-Amino-3-oxobutanoate + CoA  (cytosol)

7. L-serine deaminase (SERD_L), EC 4.3.1.19
   L-Serine => Ammonium + Pyruvate  (cytosol)
   Genes: WP_019190969.1 or (WP_019192306.1 and WP_019192307.1)

Genes: WP_019191605.1, WP_019192053.1, WP_019192849.1, WP_019191824.1, WP_019191618.1, WP_019190969.1, WP_019192306.1, WP_019192307.1